L-phenylalanine biosynthesis in Flavimaricola marinus

Class: Amino-acid biosynthesis. Proteins placed by automatic annotation (unreviewed entries).

Sub-pathway: phenylpyruvate from prephenate
Step 1 of 1: prephenate dehydratase (EC 4.2.1.51). Genes: pheA (LOM8899_00866, A0A238LAI6)
  prephenate + H(+) = 3-phenylpyruvate + CO2 + H2O [RHEA:21648]
